A KEGG organism pathway
Organism: Pseudomonas sediminis (Prokaryotes > Bacteria > other Gammaproteobacteria > Pseudomonas)
Genes are placed on KEGG's reference pathway by orthology. The organism may not use every step.

Reactions:
UDP-glucose => UDP-glucuronate. UDP-glucose + H2O + 2 NAD+ <=> UDP-glucuronate + 2 NADH + 2 H+ (R00286, EC 1.1.1.22). Catalysed by UDPglucose 6-dehydrogenase: HNQ25_10410, HNQ25_12685.
L-Gulonate <=> L-Gulono-1,4-lactone. L-Gulono-1,4-lactone + H2O <=> L-Gulonate (R02933, EC 3.1.1.17). Catalysed by gluconolactonase: HNQ25_08905.
D-Glucuronolactone <=> D-Glucarate. D-Glucuronolactone + NAD+ + 2 H2O <=> D-Glucarate + NADH + H+ (R02957, EC 1.2.1.3). Catalysed by aldehyde dehydrogenase (NAD+): HNQ25_03085, HNQ25_11290.
D-Glucarate <=> 5-Dehydro-4-deoxy-D-glucarate. D-Glucarate <=> 5-Dehydro-4-deoxy-D-glucarate + H2O (R02752, EC 4.2.1.40). Catalysed by glucarate dehydratase: gudD (HNQ25_18430), HNQ25_18440.
5-Dehydro-4-deoxy-D-glucarate <=> 2,5-Dioxopentanoate. 5-Dehydro-4-deoxy-D-glucarate <=> 2,5-Dioxopentanoate + H2O + CO2 (R02279, EC 4.2.1.41). Catalysed by 5-dehydro-4-deoxyglucarate dehydratase: kdgD (HNQ25_18435).
2,5-Dioxopentanoate <=> 2-Oxoglutarate. 2,5-Dioxopentanoate + NADP+ + H2O <=> 2-Oxoglutarate + NADPH + H+ (R00264, EC 1.2.1.26, 1.2.1.3). Catalysed by aldehyde dehydrogenase (NAD+): HNQ25_03085, HNQ25_11290; 2,5-dioxopentanoate dehydrogenase: HNQ25_00285.
D-Glucarate <=> 2-Dehydro-3-deoxy-D-glucarate. D-Glucarate <=> 2-Dehydro-3-deoxy-D-glucarate + H2O (R08056, EC 4.2.1.40). Catalysed by glucarate dehydratase: gudD, HNQ25_18440.
D-Galacturonate => D-Galactaro-1,5-lactone. D-Galacturonate + NAD+ <=> D-Galactaro-1,5-lactone + NADH + H+ (R10841, EC 1.1.1.203). Catalysed by uronate dehydrogenase: HNQ25_08145.
L-Arabinonate <=> 2-Dehydro-3-deoxy-L-arabinonate. L-Arabinonate <=> 2-Dehydro-3-deoxy-L-arabinonate + H2O (R02522, EC 4.2.1.25). Catalysed by L-arabonate dehydrase: HNQ25_00350.
D-Galactarate <=> 5-Dehydro-4-deoxy-D-glucarate. D-Galactarate <=> 5-Dehydro-4-deoxy-D-glucarate + H2O (R05608, EC 4.2.1.42). Catalysed by galactarate dehydratase: garD (HNQ25_18420); L-talarate/galactarate dehydratase: HNQ25_18460, HNQ25_18470.

Name of this pathway: Ascorbate and aldarate metabolism - Pseudomonas sediminis
KEGG pathway psej00053
Class: Metabolism > Carbohydrate metabolism
